A KEGG organism pathway
Organism: Geobacillus subterraneus (Prokaryotes > Bacteria > Bacilli > Geobacillus)
Genes are placed on KEGG's reference pathway by orthology. The organism may not use every step.

[Reactions]
L-Formylkynurenine => L-Kynurenine. L-Formylkynurenine + H2O <=> Formate + L-Kynurenine (R01959, EC 3.5.1.9). Catalysed by arylformamidase: GS3922_04400.
3-Hydroxyanthranilate => Cinnavalininate. 2 3-Hydroxyanthranilate + 4 Oxygen <=> Cinnavalininate + 2 Superoxide + 2 Hydrogen peroxide + 2 H+ (R02670, EC 1.11.1.21). Catalysed by catalase-peroxidase: GS3922_08050.
Indole-3-acetaldehyde => Indole-3-acetate. Indole-3-acetaldehyde + NAD+ + H2O <=> Indole-3-acetate + NADH + H+ (R02678, EC 1.2.1.3). Catalysed by aldehyde dehydrogenase (NAD+): GS3922_14685.
L-Tryptophan => Indolepyruvate. L-Tryptophan + H2O + Oxygen <=> Indolepyruvate + Ammonia + Hydrogen peroxide (R00677, EC 1.4.3.2). Catalysed by L-amino-acid oxidase: GS3922_14215.
Formylanthranilate => Anthranilate. Formylanthranilate + H2O <=> Formate + Anthranilate (R00988, EC 3.5.1.9). Catalysed by arylformamidase: GS3922_04400.
3-Hydroxykynurenamine => 4,8-Dihydroxyquinoline. 3-Hydroxykynurenamine + Oxygen <=> 4,8-Dihydroxyquinoline + Ammonia + Hydrogen peroxide (R04907, EC 1.4.3.4). Catalysed by monoamine oxidase: GS3922_14215.
2-Oxoadipate => Glutaryl-CoA. 2-Oxoadipate + CoA + NAD+ <=> Glutaryl-CoA + CO2 + NADH + H+ (R01933, EC 1.2.1.-). Catalysed by dihydrolipoyl dehydrogenase: GS3922_04260, GS3922_11175; 2-oxoglutarate dehydrogenase E2 component (dihydrolipoamide succinyltransferase): GS3922_11380.
Acetoacetyl-CoA => Acetyl-CoA. 2 Acetyl-CoA <=> CoA + Acetoacetyl-CoA (R00238, EC 2.3.1.9). Catalysed by acetyl-CoA C-acetyltransferase: GS3922_06765, GS3922_08295, GS3922_16290.
5-Hydroxy-N-formylkynurenine => 5-Hydroxykynurenine. 5-Hydroxy-N-formylkynurenine + H2O <=> 5-Hydroxykynurenine + Formate (R04911, EC 3.5.1.9). Catalysed by arylformamidase: GS3922_04400.
5-Hydroxykynurenamine => 4,6-Dihydroxyquinoline. 5-Hydroxykynurenamine + H2O + Oxygen <=> 4,6-Dihydroxyquinoline + Ammonia + Hydrogen peroxide + H2O (R04908, EC 1.4.3.4). Catalysed by monoamine oxidase: GS3922_14215.
Serotonin => 5-Hydroxyindoleacetaldehyde. Serotonin + H2O + Oxygen <=> 5-Hydroxyindoleacetaldehyde + Ammonia + Hydrogen peroxide (R02908, EC 1.4.3.4). Catalysed by monoamine oxidase: GS3922_14215.
5-Hydroxyindoleacetaldehyde => 5-Hydroxyindoleacetate. 5-Hydroxyindoleacetaldehyde + NAD+ + H2O <=> 5-Hydroxyindoleacetate + H+ + NADH (R04903, EC 1.2.1.3). Catalysed by aldehyde dehydrogenase (NAD+): GS3922_14685.
Tryptamine => Indole-3-acetaldehyde. Tryptamine + H2O + Oxygen <=> Indole-3-acetaldehyde + Ammonia + Hydrogen peroxide (R02173, EC 1.4.3.4). Catalysed by monoamine oxidase: GS3922_14215.

Name of this pathway: Tryptophan metabolism - Geobacillus subterraneus
KEGG pathway gsr00380
Class: Metabolism > Amino acid metabolism
